# GSVIVG01011589001 targets (part 4 of 5)

Organism: Vitis vinifera
Source: PlantRegMap
Method: promoter scan with the factor's binding motif, no further support

Genes with the motif in their promoter, continued:
GSVIVG01012124001, GSVIVG01032744001, GSVIVG01022861001, GSVIVG01003167001, GSVIVG01002897001, GSVIVG01037523001, GSVIVG01021086001, GSVIVG01012805001, GSVIVG01031600001, GSVIVG01035704001, GSVIVG01027618001, GSVIVG01018118001, GSVIVG01013160001, GSVIVG01003731001, GSVIVG01004128001, GSVIVG01009589001, GSVIVG01031222001, GSVIVG01015346001, GSVIVG01011062001, GSVIVG01008332001, GSVIVG01002607001, GSVIVG01018057001, GSVIVG01030786001, GSVIVG01023098001, GSVIVG01000458001,
GSVIVG01028640001, GSVIVG01033873001, GSVIVG01007278001, GSVIVG01008299001, GSVIVG01031035001, GSVIVG01021442001, GSVIVG01037621001, GSVIVG01031931001, GSVIVG01038564001, GSVIVG01011032001, GSVIVG01011494001, GSVIVG01023240001, GSVIVG01000538001, GSVIVG01007522001, GSVIVG01019523001, GSVIVG01005320001, GSVIVG01021884001, GSVIVG01025906001, GSVIVG01020625001, GSVIVG01021969001, GSVIVG01032981001, GSVIVG01015754001, GSVIVG01027547001, GSVIVG01037270001, GSVIVG01026769001,
GSVIVG01028001001, GSVIVG01031470001, GSVIVG01018706001, GSVIVG01034651001, GSVIVG01018984001, GSVIVG01032923001, GSVIVG01021980001, GSVIVG01031358001, GSVIVG01036516001, GSVIVG01033167001, GSVIVG01034648001, GSVIVG01024193001, GSVIVG01016971001, GSVIVG01030149001, GSVIVG01015563001, GSVIVG01029623001, GSVIVG01026373001, GSVIVG01013191001, GSVIVG01009562001, GSVIVG01021233001, GSVIVG01033744001, GSVIVG01036139001, GSVIVG01019914001, GSVIVG01032936001, GSVIVG01022910001,
GSVIVG01034365001, GSVIVG01033479001, GSVIVG01021589001, GSVIVG01022868001, GSVIVG01010404001, GSVIVG01024516001, GSVIVG01033395001, GSVIVG01033407001, GSVIVG01019447001, GSVIVG01023383001, GSVIVG01010471001, GSVIVG01010156001, GSVIVG01029965001, GSVIVG01036059001, GSVIVG01010868001, GSVIVG01017115001, GSVIVG01010538001, GSVIVG01035511001, GSVIVG01029158001, GSVIVG01004900001, GSVIVG01034778001, GSVIVG01019940001, GSVIVG01034858001, GSVIVG01036773001, GSVIVG01012006001,
GSVIVG01014680001, GSVIVG01028991001, GSVIVG01001372001, GSVIVG01034662001, GSVIVG01014962001, GSVIVG01025342001, GSVIVG01029539001, GSVIVG01025462001, GSVIVG01034058001, GSVIVG01035381001, GSVIVG01011778001, GSVIVG01004464001, GSVIVG01024576001, GSVIVG01019525001, GSVIVG01028542001, GSVIVG01031912001, GSVIVG01025813001, GSVIVG01037417001, GSVIVG01008106001, GSVIVG01022444001, GSVIVG01031207001, GSVIVG01032837001, GSVIVG01003355001, GSVIVG01023597001, GSVIVG01038190001,
GSVIVG01019702001, GSVIVG01004107001, GSVIVG01027603001, GSVIVG01014837001, GSVIVG01003386001, GSVIVG01034155001, GSVIVG01025184001, GSVIVG01021274001, GSVIVG01020875001, GSVIVG01028133001, GSVIVG01024162001, GSVIVG01014409001, GSVIVG01028222001, GSVIVG01018833001, GSVIVG01019666001, GSVIVG01023115001, GSVIVG01008871001, GSVIVG01025208001, GSVIVG01009678001, GSVIVG01021167001, GSVIVG01033494001, GSVIVG01012447001, GSVIVG01032649001, GSVIVG01007075001, GSVIVG01016821001,
GSVIVG01017708001, GSVIVG01025673001, GSVIVG01028973001, GSVIVG01028766001, GSVIVG01027099001, GSVIVG01014546001, GSVIVG01035652001, GSVIVG01017175001, GSVIVG01036879001, GSVIVG01007576001, GSVIVG01023691001, GSVIVG01008615001, GSVIVG01024023001, GSVIVG01033632001, GSVIVG01008484001, GSVIVG01035772001, GSVIVG01011647001, GSVIVG01009005001, GSVIVG01001420001, GSVIVG01032137001, GSVIVG01012780001, GSVIVG01029341001, GSVIVG01024840001, GSVIVG01034519001, GSVIVG01034962001,
GSVIVG01011284001, GSVIVG01008904001, GSVIVG01000573001, GSVIVG01018262001, GSVIVG01035095001, GSVIVG01008480001, GSVIVG01021896001, GSVIVG01013506001, GSVIVG01025825001, GSVIVG01035804001, GSVIVG01034186001, GSVIVG01003564001, GSVIVG01034589001, GSVIVG01010112001, GSVIVG01015558001, GSVIVG01033706001, GSVIVG01000079001, GSVIVG01015717001, GSVIVG01032883001, GSVIVG01009751001, GSVIVG01020530001, GSVIVG01011108001, GSVIVG01019734001, GSVIVG01024838001, GSVIVG01037593001,
GSVIVG01021122001, GSVIVG01035487001, GSVIVG01035316001, GSVIVG01005878001, GSVIVG01018742001, GSVIVG01035737001, GSVIVG01031405001, GSVIVG01025236001, GSVIVG01006278001, GSVIVG01005170001, GSVIVG01026270001, GSVIVG01036495001, GSVIVG01017546001, GSVIVG01003857001, GSVIVG01026927001, GSVIVG01014205001, GSVIVG01012649001, GSVIVG01035843001, GSVIVG01035917001, GSVIVG01032269001, GSVIVG01017690001, GSVIVG01010242001, GSVIVG01009166001, GSVIVG01017596001, GSVIVG01020073001,
GSVIVG01017615001, GSVIVG01020394001, GSVIVG01028202001, GSVIVG01021756001, GSVIVG01006682001, GSVIVG01014215001, GSVIVG01007848001, GSVIVG01035467001, GSVIVG01021272001, GSVIVG01021182001, GSVIVG01037892001, GSVIVG01020060001, GSVIVG01022459001, GSVIVG01020076001, GSVIVG01036801001, GSVIVG01019468001, GSVIVG01035643001, GSVIVG01005821001, GSVIVG01025192001, GSVIVG01001182001, GSVIVG01025613001, GSVIVG01005067001, GSVIVG01025212001, GSVIVG01036113001, GSVIVG01019204001,
GSVIVG01028566001, GSVIVG01018511001, GSVIVG01019499001, GSVIVG01011252001, GSVIVG01018664001, GSVIVG01017248001, GSVIVG01011788001, GSVIVG01015287001, GSVIVG01038162001, GSVIVG01035051001, GSVIVG01019600001, GSVIVG01027997001, GSVIVG01029036001, GSVIVG01032446001, GSVIVG01038360001, GSVIVG01013708001, GSVIVG01033306001, GSVIVG01027443001, GSVIVG01014395001, GSVIVG01007817001, GSVIVG01019918001, GSVIVG01008483001, GSVIVG01002819001, GSVIVG01000405001, GSVIVG01010901001,
GSVIVG01028079001, GSVIVG01038151001, GSVIVG01013414001, GSVIVG01022502001, GSVIVG01015042001, GSVIVG01004123001, GSVIVG01001689001, GSVIVG01001871001, GSVIVG01023137001, GSVIVG01014359001, GSVIVG01038373001, GSVIVG01035106001, GSVIVG01028964001, GSVIVG01016574001, GSVIVG01029573001, GSVIVG01007873001, GSVIVG01016162001, GSVIVG01018032001, GSVIVG01018076001, GSVIVG01000906001, GSVIVG01024331001, GSVIVG01024084001, GSVIVG01038660001, GSVIVG01025230001, GSVIVG01015897001,
GSVIVG01019449001, GSVIVG01002756001, GSVIVG01031589001, GSVIVG01032613001, GSVIVG01014585001, GSVIVG01027057001, GSVIVG01008097001, GSVIVG01028181001, GSVIVG01037580001, GSVIVG01027881001, GSVIVG01037379001, GSVIVG01014380001, GSVIVG01038598001, GSVIVG01036044001, GSVIVG01017246001, GSVIVG01017824001, GSVIVG01011988001, GSVIVG01011480001, GSVIVG01009843001, GSVIVG01034190001, GSVIVG01011899001, GSVIVG01006978001, GSVIVG01016862001, GSVIVG01011803001, GSVIVG01032917001,
GSVIVG01014061001, GSVIVG01014579001, GSVIVG01011396001, GSVIVG01033283001, GSVIVG01030191001, GSVIVG01003701001, GSVIVG01015308001, GSVIVG01017883001, GSVIVG01022520001, GSVIVG01030117001, GSVIVG01025268001, GSVIVG01033705001, GSVIVG01017489001, GSVIVG01016926001, GSVIVG01016245001, GSVIVG01012614001, GSVIVG01016786001, GSVIVG01009313001, GSVIVG01020731001, GSVIVG01017297001, GSVIVG01019829001, GSVIVG01024945001, GSVIVG01015359001, GSVIVG01023225001, GSVIVG01009227001,
GSVIVG01000004001, GSVIVG01007914001, GSVIVG01015579001, GSVIVG01011359001, GSVIVG01029444001, GSVIVG01011926001, GSVIVG01021083001, GSVIVG01011712001, GSVIVG01001920001, GSVIVG01008221001, GSVIVG01015331001, GSVIVG01006231001, GSVIVG01008013001, GSVIVG01024854001, GSVIVG01014261001, GSVIVG01014219001, GSVIVG01037376001, GSVIVG01006748001, GSVIVG01022909001, GSVIVG01030440001, GSVIVG01038449001, GSVIVG01000586001, GSVIVG01019782001, GSVIVG01032443001, GSVIVG01019635001,
GSVIVG01029528001, GSVIVG01001435001, GSVIVG01036722001, GSVIVG01029712001, GSVIVG01013352001, GSVIVG01030562001, GSVIVG01013374001, GSVIVG01023021001, GSVIVG01009194001, GSVIVG01035352001, GSVIVG01010735001, GSVIVG01001064001, GSVIVG01029319001, GSVIVG01030154001, GSVIVG01028350001, GSVIVG01001678001, GSVIVG01022327001, GSVIVG01030777001, GSVIVG01023539001, GSVIVG01017928001, GSVIVG01031186001, GSVIVG01028171001, GSVIVG01017075001, GSVIVG01010658001, GSVIVG01012119001,
GSVIVG01014535001, GSVIVG01028594001, GSVIVG01031155001, GSVIVG01019132001, GSVIVG01001973001, GSVIVG01011168001, GSVIVG01034985001, GSVIVG01025176001, GSVIVG01032132001, GSVIVG01007123001, GSVIVG01005227001, GSVIVG01026722001, GSVIVG01006504001, GSVIVG01000227001, GSVIVG01029860001, GSVIVG01004021001, GSVIVG01021237001, GSVIVG01012141001, GSVIVG01013395001, GSVIVG01009676001, GSVIVG01019118001, GSVIVG01011966001, GSVIVG01024029001, GSVIVG01023678001, GSVIVG01038107001,
GSVIVG01025073001, GSVIVG01031936001, GSVIVG01016436001, GSVIVG01015415001, GSVIVG01027122001, GSVIVG01016183001, GSVIVG01022036001, GSVIVG01010251001, GSVIVG01009104001, GSVIVG01031161001, GSVIVG01027984001, GSVIVG01020580001, GSVIVG01025704001, GSVIVG01027422001, GSVIVG01018361001, GSVIVG01014930001, GSVIVG01031515001, GSVIVG01025280001, GSVIVG01038664001, GSVIVG01008039001, GSVIVG01012173001, GSVIVG01012918001, GSVIVG01008667001, GSVIVG01009625001, GSVIVG01033981001,
GSVIVG01024287001, GSVIVG01030954001, GSVIVG01017241001, GSVIVG01009851001, GSVIVG01028644001, GSVIVG01034151001, GSVIVG01021333001, GSVIVG01021251001, GSVIVG01008710001, GSVIVG01037467001, GSVIVG01038241001, GSVIVG01008086001, GSVIVG01034710001, GSVIVG01027632001, GSVIVG01006730001, GSVIVG01003990001, GSVIVG01027720001, GSVIVG01015204001, GSVIVG01002955001, GSVIVG01012169001, GSVIVG01005551001, GSVIVG01024846001, GSVIVG01012823001, GSVIVG01007685001, GSVIVG01027446001,
GSVIVG01018064001, GSVIVG01037437001, GSVIVG01037808001, GSVIVG01023868001, GSVIVG01028129001, GSVIVG01022072001, GSVIVG01036964001, GSVIVG01023102001, GSVIVG01035465001, GSVIVG01014751001, GSVIVG01024410001, GSVIVG01009553001, GSVIVG01019867001, GSVIVG01023099001, GSVIVG01025658001, GSVIVG01026127001, GSVIVG01026631001, GSVIVG01029455001, GSVIVG01033625001, GSVIVG01015537001, GSVIVG01002793001, GSVIVG01035911001, GSVIVG01023046001, GSVIVG01013992001, GSVIVG01008256001,
GSVIVG01003798001, GSVIVG01014910001, GSVIVG01018447001, GSVIVG01010836001, GSVIVG01035581001, GSVIVG01004111001, GSVIVG01018805001, GSVIVG01032860001, GSVIVG01020358001, GSVIVG01004004001, GSVIVG01031322001, GSVIVG01034388001, GSVIVG01004936001, GSVIVG01026580001, GSVIVG01016234001, GSVIVG01009850001, GSVIVG01028481001, GSVIVG01019818001, GSVIVG01029460001, GSVIVG01027402001, GSVIVG01025067001, GSVIVG01030233001, GSVIVG01006906001, GSVIVG01011960001, GSVIVG01002058001,
GSVIVG01025492001, GSVIVG01009262001, GSVIVG01032746001, GSVIVG01022794001, GSVIVG01035043001, GSVIVG01031451001, GSVIVG01024186001, GSVIVG01021492001, GSVIVG01027612001, GSVIVG01018476001, GSVIVG01031734001, GSVIVG01018728001, GSVIVG01016873001, GSVIVG01032784001, GSVIVG01034944001, GSVIVG01008847001, GSVIVG01013935001, GSVIVG01023894001, GSVIVG01015152001, GSVIVG01013071001, GSVIVG01011998001, GSVIVG01001114001, GSVIVG01009921001, GSVIVG01025867001, GSVIVG01009336001,
GSVIVG01015417001, GSVIVG01033372001, GSVIVG01033785001, GSVIVG01003918001, GSVIVG01026474001, GSVIVG01033841001, GSVIVG01021354001, GSVIVG01003377001, GSVIVG01023226001, GSVIVG01023822001, GSVIVG01022039001, GSVIVG01031432001, GSVIVG01009199001, GSVIVG01037109001, GSVIVG01008423001, GSVIVG01025570001, GSVIVG01013832001, GSVIVG01034788001, GSVIVG01010995001, GSVIVG01018056001, GSVIVG01009829001, GSVIVG01000725001, GSVIVG01016497001, GSVIVG01004442001, GSVIVG01009847001,
GSVIVG01013608001, GSVIVG01031001001, GSVIVG01033644001, GSVIVG01022706001, GSVIVG01012036001, GSVIVG01036285001, GSVIVG01024756001, GSVIVG01006151001, GSVIVG01008502001, GSVIVG01031144001, GSVIVG01033599001, GSVIVG01016853001, GSVIVG01032445001, GSVIVG01025840001, GSVIVG01016999001, GSVIVG01012159001, GSVIVG01000883001, GSVIVG01023852001, GSVIVG01028540001, GSVIVG01038073001, GSVIVG01017343001, GSVIVG01032043001, GSVIVG01017487001, GSVIVG01033868001, GSVIVG01028321001,
GSVIVG01032820001, GSVIVG01022377001, GSVIVG01019803001, GSVIVG01004664001, GSVIVG01033505001, GSVIVG01021507001, GSVIVG01028029001, GSVIVG01013777001, GSVIVG01021709001, GSVIVG01026990001, GSVIVG01018497001, GSVIVG01030091001, GSVIVG01018446001, GSVIVG01025449001, GSVIVG01010521001, GSVIVG01020431001, GSVIVG01035537001, GSVIVG01009163001, GSVIVG01001980001, GSVIVG01008810001, GSVIVG01014694001, GSVIVG01003662001, GSVIVG01011507001, GSVIVG01001645001, GSVIVG01026459001,
GSVIVG01020023001, GSVIVG01038634001, GSVIVG01002415001, GSVIVG01011603001, GSVIVG01032233001, GSVIVG01020785001, GSVIVG01036740001, GSVIVG01018340001, GSVIVG01002816001, GSVIVG01012001001, GSVIVG01001123001, GSVIVG01020235001, GSVIVG01002054001, GSVIVG01030140001, GSVIVG01003282001, GSVIVG01032771001, GSVIVG01035878001, GSVIVG01003368001, GSVIVG01037766001, GSVIVG01016916001, GSVIVG01032816001, GSVIVG01023373001, GSVIVG01035252001, GSVIVG01035091001, GSVIVG01002973001,
GSVIVG01038433001, GSVIVG01014165001, GSVIVG01013282001, GSVIVG01020535001, GSVIVG01015062001, GSVIVG01010166001, GSVIVG01033591001, GSVIVG01036878001, GSVIVG01018764001, GSVIVG01019651001, GSVIVG01004008001, GSVIVG01028295001, GSVIVG01031297001, GSVIVG01021297001, GSVIVG01025023001, GSVIVG01010103001, GSVIVG01007863001, GSVIVG01015505001, GSVIVG01016672001, GSVIVG01021366001, GSVIVG01017903001, GSVIVG01019306001, GSVIVG01038195001, GSVIVG01016128001, GSVIVG01028375001,
GSVIVG01032088001, GSVIVG01025596001, GSVIVG01036084001, GSVIVG01014007001, GSVIVG01024281001, GSVIVG01011433001, GSVIVG01009586001, GSVIVG01017841001, GSVIVG01011947001, GSVIVG01027215001, GSVIVG01020999001, GSVIVG01032361001, GSVIVG01035410001, GSVIVG01027574001, GSVIVG01028052001, GSVIVG01026693001, GSVIVG01013901001, GSVIVG01015729001, GSVIVG01034137001, GSVIVG01010732001, GSVIVG01012952001, GSVIVG01024420001, GSVIVG01035797001, GSVIVG01010233001, GSVIVG01013215001,
GSVIVG01012022001, GSVIVG01014581001, GSVIVG01031884001, GSVIVG01020664001, GSVIVG01001462001, GSVIVG01014762001, GSVIVG01016315001, GSVIVG01019436001, GSVIVG01036587001, GSVIVG01030553001, GSVIVG01005126001, GSVIVG01022209001, GSVIVG01035440001, GSVIVG01031112001, GSVIVG01010904001, GSVIVG01010282001, GSVIVG01025049001, GSVIVG01027439001, GSVIVG01017851001, GSVIVG01024782001, GSVIVG01034645001, GSVIVG01013243001, GSVIVG01023933001, GSVIVG01003706001, GSVIVG01032622001,
GSVIVG01002482001, GSVIVG01028569001, GSVIVG01036041001, GSVIVG01021596001, GSVIVG01009674001, GSVIVG01015523001, GSVIVG01036493001, GSVIVG01036651001, GSVIVG01032681001, GSVIVG01033136001, GSVIVG01031160001, GSVIVG01012679001, GSVIVG01010629001, GSVIVG01017816001, GSVIVG01009666001, GSVIVG01033862001, GSVIVG01024282001, GSVIVG01033905001, GSVIVG01018568001, GSVIVG01027049001, GSVIVG01001779001, GSVIVG01036328001, GSVIVG01031620001, GSVIVG01009907001, GSVIVG01012882001,
GSVIVG01024475001, GSVIVG01022001001, GSVIVG01003841001, GSVIVG01030858001, GSVIVG01033926001, GSVIVG01012612001, GSVIVG01037395001, GSVIVG01035328001, GSVIVG01036451001, GSVIVG01019145001, GSVIVG01030914001, GSVIVG01018317001, GSVIVG01029282001, GSVIVG01017859001, GSVIVG01024437001, GSVIVG01007764001, GSVIVG01016603001, GSVIVG01027630001, GSVIVG01013201001, GSVIVG01027648001, GSVIVG01032519001, GSVIVG01018636001, GSVIVG01022076001, GSVIVG01010688001, GSVIVG01013672001,
GSVIVG01007216001, GSVIVG01016307001, GSVIVG01024734001, GSVIVG01024572001, GSVIVG01026482001, GSVIVG01026844001, GSVIVG01001578001, GSVIVG01009290001, GSVIVG01015643001, GSVIVG01002273001, GSVIVG01024757001, GSVIVG01019227001, GSVIVG01026582001, GSVIVG01034730001, GSVIVG01017233001, GSVIVG01000648001, GSVIVG01023998001, GSVIVG01013176001, GSVIVG01001809001, GSVIVG01008841001, GSVIVG01026414001, GSVIVG01038451001, GSVIVG01004931001, GSVIVG01032720001, GSVIVG01035860001,
GSVIVG01034183001, GSVIVG01032139001, GSVIVG01018111001, GSVIVG01032850001, GSVIVG01022145001, GSVIVG01034247001, GSVIVG01010126001, GSVIVG01016776001, GSVIVG01025307001, GSVIVG01010502001, GSVIVG01015582001, GSVIVG01007417001, GSVIVG01019660001, GSVIVG01017062001, GSVIVG01035985001, GSVIVG01032793001, GSVIVG01013923001, GSVIVG01009685001, GSVIVG01015381001, GSVIVG01033542001, GSVIVG01034048001, GSVIVG01033620001, GSVIVG01028020001, GSVIVG01018164001, GSVIVG01018847001,
GSVIVG01000800001, GSVIVG01016788001, GSVIVG01000525001, GSVIVG01008273001, GSVIVG01015616001, GSVIVG01034684001, GSVIVG01005082001, GSVIVG01009870001, GSVIVG01006710001, GSVIVG01026156001, GSVIVG01018936001, GSVIVG01004571001, GSVIVG01026227001, GSVIVG01024449001, GSVIVG01034673001, GSVIVG01025645001, GSVIVG01007917001, GSVIVG01037751001, GSVIVG01020204001, GSVIVG01011088001, GSVIVG01038573001, GSVIVG01002895001, GSVIVG01015121001, GSVIVG01005274001, GSVIVG01008621001,
GSVIVG01027528001, GSVIVG01016270001, GSVIVG01016952001, GSVIVG01018734001, GSVIVG01038134001, GSVIVG01031709001, GSVIVG01008955001, GSVIVG01035496001, GSVIVG01000089001, GSVIVG01027155001, GSVIVG01035543001, GSVIVG01031447001, GSVIVG01020906001, GSVIVG01024305001, GSVIVG01028673001, GSVIVG01031401001, GSVIVG01030309001, GSVIVG01026604001, GSVIVG01038605001, GSVIVG01005875001, GSVIVG01023789001, GSVIVG01008782001, GSVIVG01009957001, GSVIVG01022577001, GSVIVG01037781001,
GSVIVG01017649001, GSVIVG01032821001, GSVIVG01027307001, GSVIVG01003595001, GSVIVG01028068001, GSVIVG01013965001, GSVIVG01018271001, GSVIVG01020595001, GSVIVG01011067001, GSVIVG01009650001, GSVIVG01031579001, GSVIVG01035980001, GSVIVG01030771001, GSVIVG01021832001, GSVIVG01023401001, GSVIVG01001639001, GSVIVG01038390001, GSVIVG01019654001, GSVIVG01011300001, GSVIVG01024951001, GSVIVG01014287001, GSVIVG01008325001, GSVIVG01015077001, GSVIVG01012777001, GSVIVG01003207001,
GSVIVG01027626001, GSVIVG01030430001, GSVIVG01008808001, GSVIVG01026142001, GSVIVG01012285001, GSVIVG01008756001, GSVIVG01001202001, GSVIVG01001621001, GSVIVG01009838001, GSVIVG01020616001, GSVIVG01009518001, GSVIVG01038361001, GSVIVG01025924001, GSVIVG01008898001, GSVIVG01030533001, GSVIVG01019527001, GSVIVG01030539001, GSVIVG01036705001, GSVIVG01011500001, GSVIVG01016097001, GSVIVG01014355001, GSVIVG01035735001, GSVIVG01014389001, GSVIVG01022375001, GSVIVG01022424001,
GSVIVG01006474001, GSVIVG01018088001, GSVIVG01006711001, GSVIVG01018377001, GSVIVG01018178001, GSVIVG01018249001, GSVIVG01031968001, GSVIVG01033428001, GSVIVG01037429001, GSVIVG01027166001, GSVIVG01025122001, GSVIVG01038582001, GSVIVG01034421001, GSVIVG01036407001, GSVIVG01010275001, GSVIVG01015340001, GSVIVG01019637001, GSVIVG01024667001, GSVIVG01015173001, GSVIVG01022099001, GSVIVG01032102001, GSVIVG01011487001, GSVIVG01013182001, GSVIVG01029688001, GSVIVG01033886001,
GSVIVG01008597001, GSVIVG01012214001, GSVIVG01031143001, GSVIVG01038534001, GSVIVG01026955001, GSVIVG01026420001, GSVIVG01031967001, GSVIVG01025659001, GSVIVG01025562001, GSVIVG01028519001, GSVIVG01028979001, GSVIVG01009964001, GSVIVG01027899001, GSVIVG01011590001, GSVIVG01028314001, GSVIVG01015376001, GSVIVG01008046001, GSVIVG01030019001, GSVIVG01023990001, GSVIVG01024871001, GSVIVG01035484001, GSVIVG01011170001, GSVIVG01032171001, GSVIVG01034362001, GSVIVG01014303001,
GSVIVG01022235001, GSVIVG01013591001, GSVIVG01014410001, GSVIVG01011470001, GSVIVG01032138001, GSVIVG01008479001, GSVIVG01009064001, GSVIVG01015531001, GSVIVG01010358001, GSVIVG01032155001, GSVIVG01016674001, GSVIVG01038673001, GSVIVG01000730001, GSVIVG01014998001, GSVIVG01026097001, GSVIVG01021312001, GSVIVG01012086001, GSVIVG01003756001, GSVIVG01017268001, GSVIVG01026014001, GSVIVG01035450001, GSVIVG01017965001, GSVIVG01000030001, GSVIVG01019077001, GSVIVG01035600001,
GSVIVG01011187001, GSVIVG01027347001, GSVIVG01016074001, GSVIVG01028664001, GSVIVG01015200001, GSVIVG01001863001, GSVIVG01027448001, GSVIVG01012705001, GSVIVG01033806001, GSVIVG01001431001, GSVIVG01007419001, GSVIVG01028516001, GSVIVG01008025001, GSVIVG01000544001, GSVIVG01021854001, GSVIVG01028963001, GSVIVG01011082001, GSVIVG01014427001, GSVIVG01017066001, GSVIVG01033813001, GSVIVG01018864001, GSVIVG01028200001, GSVIVG01016504001, GSVIVG01002202001, GSVIVG01009256001,
GSVIVG01031990001, GSVIVG01020095001, GSVIVG01008269001, GSVIVG01036230001, GSVIVG01014378001, GSVIVG01018038001, GSVIVG01000122001, GSVIVG01032925001, GSVIVG01021057001, GSVIVG01013438001, GSVIVG01031991001, GSVIVG01037795001, GSVIVG01037676001, GSVIVG01011650001, GSVIVG01028288001, GSVIVG01036171001, GSVIVG01009486001, GSVIVG01000949001, GSVIVG01010602001, GSVIVG01017910001, GSVIVG01024983001, GSVIVG01027175001, GSVIVG01021124001, GSVIVG01032913001, GSVIVG01010807001,
GSVIVG01019471001, GSVIVG01030708001, GSVIVG01016344001, GSVIVG01032189001, GSVIVG01035354001, GSVIVG01021002001, GSVIVG01025105001, GSVIVG01024262001, GSVIVG01024729001, GSVIVG01026763001, GSVIVG01019108001, GSVIVG01009716001, GSVIVG01024770001, GSVIVG01026000001, GSVIVG01019106001, GSVIVG01010747001, GSVIVG01028371001, GSVIVG01035771001, GSVIVG01003328001, GSVIVG01033650001, GSVIVG01002667001, GSVIVG01029237001, GSVIVG01014062001, GSVIVG01032388001, GSVIVG01012867001,
GSVIVG01012201001, GSVIVG01000046001, GSVIVG01021382001, GSVIVG01003100001, GSVIVG01000659001, GSVIVG01000764001, GSVIVG01035885001, GSVIVG01026719001, GSVIVG01007849001, GSVIVG01022261001, GSVIVG01036346001, GSVIVG01007617001, GSVIVG01016328001, GSVIVG01038551001, GSVIVG01014267001, GSVIVG01011066001, GSVIVG01009422001, GSVIVG01030942001, GSVIVG01025305001, GSVIVG01021080001, GSVIVG01011376001, GSVIVG01021418001, GSVIVG01034259001, GSVIVG01025193001, GSVIVG01028296001,
GSVIVG01020640001, GSVIVG01036919001, GSVIVG01037128001, GSVIVG01001086001, GSVIVG01011013001, GSVIVG01008944001, GSVIVG01004797001, GSVIVG01012710001, GSVIVG01029813001, GSVIVG01026016001, GSVIVG01030269001, GSVIVG01013669001, GSVIVG01036071001, GSVIVG01025357001, GSVIVG01030649001, GSVIVG01006375001, GSVIVG01034914001, GSVIVG01007992001, GSVIVG01012225001, GSVIVG01027800001, GSVIVG01022508001, GSVIVG01001102001, GSVIVG01014545001, GSVIVG01025950001, GSVIVG01006142001,
GSVIVG01008892001, GSVIVG01009490001, GSVIVG01018783001, GSVIVG01013233001, GSVIVG01016991001, GSVIVG01022709001, GSVIVG01001153001, GSVIVG01010248001, GSVIVG01009344001, GSVIVG01011592001, GSVIVG01013027001, GSVIVG01024835001, GSVIVG01035837001, GSVIVG01020189001, GSVIVG01028015001, GSVIVG01008367001, GSVIVG01001109001, GSVIVG01031806001, GSVIVG01025434001, GSVIVG01030121001, GSVIVG01015209001, GSVIVG01031340001, GSVIVG01020830001, GSVIVG01036152001, GSVIVG01032616001,
GSVIVG01034361001, GSVIVG01003184001, GSVIVG01023776001, GSVIVG01033609001, GSVIVG01015817001, GSVIVG01007184001, GSVIVG01033829001, GSVIVG01009432001, GSVIVG01024936001, GSVIVG01019602001, GSVIVG01001261001, GSVIVG01014833001, GSVIVG01028297001, GSVIVG01031471001, GSVIVG01004864001, GSVIVG01030282001, GSVIVG01021193001, GSVIVG01012633001, GSVIVG01007452001, GSVIVG01013421001, GSVIVG01004084001, GSVIVG01022226001, GSVIVG01013241001, GSVIVG01001263001, GSVIVG01009786001,
GSVIVG01025953001, GSVIVG01033827001, GSVIVG01029303001, GSVIVG01019995001, GSVIVG01038113001, GSVIVG01021545001, GSVIVG01003446001, GSVIVG01027459001, GSVIVG01029550001, GSVIVG01035726001, GSVIVG01019932001, GSVIVG01028244001, GSVIVG01035399001, GSVIVG01024693001, GSVIVG01023233001, GSVIVG01034086001, GSVIVG01013051001, GSVIVG01000016001, GSVIVG01033792001, GSVIVG01007646001, GSVIVG01012890001, GSVIVG01009203001, GSVIVG01013040001, GSVIVG01013845001, GSVIVG01037436001,
GSVIVG01006381001, GSVIVG01037774001, GSVIVG01013749001, GSVIVG01018756001, GSVIVG01027179001, GSVIVG01035502001, GSVIVG01013398001, GSVIVG01015238001, GSVIVG01010808001, GSVIVG01003140001, GSVIVG01015301001, GSVIVG01028230001, GSVIVG01020590001, GSVIVG01024299001, GSVIVG01021719001, GSVIVG01038745001, GSVIVG01007731001, GSVIVG01022354001, GSVIVG01018857001, GSVIVG01006448001, GSVIVG01023955001, GSVIVG01000948001, GSVIVG01027412001, GSVIVG01023153001, GSVIVG01014474001,
GSVIVG01017993001, GSVIVG01000907001, GSVIVG01020713001, GSVIVG01019969001, GSVIVG01004867001, GSVIVG01014786001, GSVIVG01025799001, GSVIVG01007277001, GSVIVG01023023001, GSVIVG01021796001, GSVIVG01021490001, GSVIVG01033767001, GSVIVG01025271001, GSVIVG01019388001, GSVIVG01016345001, GSVIVG01010078001, GSVIVG01029054001, GSVIVG01025691001, GSVIVG01030125001, GSVIVG01003169001, GSVIVG01016703001, GSVIVG01012046001, GSVIVG01008738001, GSVIVG01025103001, GSVIVG01021276001,
GSVIVG01018574001, GSVIVG01029057001, GSVIVG01012413001, GSVIVG01029171001, GSVIVG01022282001, GSVIVG01013929001, GSVIVG01010942001, GSVIVG01031224001, GSVIVG01010376001, GSVIVG01030552001, GSVIVG01021678001, GSVIVG01008576001, GSVIVG01030680001, GSVIVG01023028001, GSVIVG01007688001, GSVIVG01028404001, GSVIVG01014092001, GSVIVG01018474001, GSVIVG01033613001, GSVIVG01022371001, GSVIVG01007328001, GSVIVG01020933001, GSVIVG01031214001, GSVIVG01024171001, GSVIVG01037483001,
GSVIVG01025077001, GSVIVG01024804001, GSVIVG01030314001, GSVIVG01021200001, GSVIVG01011064001, GSVIVG01028411001, GSVIVG01026261001, GSVIVG01021557001, GSVIVG01010073001, GSVIVG01027878001, GSVIVG01031056001, GSVIVG01030969001, GSVIVG01037150001, GSVIVG01006715001, GSVIVG01036464001, GSVIVG01014637001, GSVIVG01009791001, GSVIVG01024519001, GSVIVG01036289001, GSVIVG01033846001, GSVIVG01019750001, GSVIVG01035296001, GSVIVG01017443001, GSVIVG01009172001, GSVIVG01034488001,
GSVIVG01037872001, GSVIVG01018953001, GSVIVG01028051001, GSVIVG01007701001, GSVIVG01004255001, GSVIVG01019759001, GSVIVG01009715001, GSVIVG01009821001, GSVIVG01036531001, GSVIVG01031845001, GSVIVG01029077001, GSVIVG01001176001, GSVIVG01018119001, GSVIVG01016461001, GSVIVG01023829001, GSVIVG01010765001, GSVIVG01009588001, GSVIVG01012250001, GSVIVG01020606001, GSVIVG01000047001, GSVIVG01035612001, GSVIVG01024707001, GSVIVG01016972001, GSVIVG01022413001, GSVIVG01030972001,
GSVIVG01000026001, GSVIVG01032998001, GSVIVG01034261001, GSVIVG01033500001, GSVIVG01029248001, GSVIVG01019881001, GSVIVG01009253001, GSVIVG01011001001, GSVIVG01038464001, GSVIVG01014604001, GSVIVG01002442001, GSVIVG01017234001, GSVIVG01015926001, GSVIVG01020284001, GSVIVG01025292001, GSVIVG01008579001, GSVIVG01025164001, GSVIVG01011744001, GSVIVG01031710001, GSVIVG01003173001, GSVIVG01033286001, GSVIVG01007860001, GSVIVG01020182001, GSVIVG01027719001, GSVIVG01036104001,
GSVIVG01010889001, GSVIVG01036652001, GSVIVG01017029001, GSVIVG01007970001, GSVIVG01026939001, GSVIVG01018670001, GSVIVG01018214001, GSVIVG01019559001, GSVIVG01001987001, GSVIVG01031126001, GSVIVG01035263001, GSVIVG01035130001, GSVIVG01035549001, GSVIVG01023865001, GSVIVG01014206001, GSVIVG01011465001, GSVIVG01018270001, GSVIVG01025339001, GSVIVG01028059001, GSVIVG01011569001, GSVIVG01002389001, GSVIVG01012198001, GSVIVG01008112001, GSVIVG01005189001, GSVIVG01029266001,
GSVIVG01035590001, GSVIVG01014123001, GSVIVG01007453001, GSVIVG01009911001, GSVIVG01029519001, GSVIVG01005668001, GSVIVG01008496001, GSVIVG01024883001, GSVIVG01024233001, GSVIVG01036387001, GSVIVG01008379001, GSVIVG01008065001, GSVIVG01003631001, GSVIVG01021910001, GSVIVG01003295001, GSVIVG01014275001, GSVIVG01009753001, GSVIVG01016951001, GSVIVG01010206001, GSVIVG01009062001, GSVIVG01033976001, GSVIVG01030926001, GSVIVG01009402001, GSVIVG01020916001, GSVIVG01015348001,
GSVIVG01035626001, GSVIVG01034496001, GSVIVG01018693001, GSVIVG01008523001, GSVIVG01033343001, GSVIVG01001927001, GSVIVG01018908001, GSVIVG01026455001, GSVIVG01016762001, GSVIVG01031694001, GSVIVG01019858001, GSVIVG01016661001, GSVIVG01010607001, GSVIVG01037518001, GSVIVG01001851001, GSVIVG01029333001, GSVIVG01019456001, GSVIVG01017795001, GSVIVG01003763001, GSVIVG01032180001, GSVIVG01033277001, GSVIVG01024946001, GSVIVG01024890001, GSVIVG01037466001, GSVIVG01036694001,
GSVIVG01025749001, GSVIVG01005083001, GSVIVG01025505001, GSVIVG01026975001, GSVIVG01014936001, GSVIVG01000965001, GSVIVG01000864001, GSVIVG01009528001, GSVIVG01023703001, GSVIVG01029709001, GSVIVG01009999001, GSVIVG01034012001, GSVIVG01029355001, GSVIVG01032909001, GSVIVG01032583001, GSVIVG01011733001, GSVIVG01023609001, GSVIVG01027063001, GSVIVG01007575001, GSVIVG01032551001, GSVIVG01036432001, GSVIVG01000233001, GSVIVG01019552001, GSVIVG01034263001, GSVIVG01000788001,
GSVIVG01007809001, GSVIVG01003252001, GSVIVG01026798001, GSVIVG01028424001, GSVIVG01005317001, GSVIVG01009455001, GSVIVG01022159001, GSVIVG01001046001, GSVIVG01028359001, GSVIVG01025712001, GSVIVG01004132001, GSVIVG01000622001, GSVIVG01037260001, GSVIVG01028046001, GSVIVG01020436001, GSVIVG01012604001, GSVIVG01030057001, GSVIVG01029394001, GSVIVG01009748001, GSVIVG01021485001, GSVIVG01036067001, GSVIVG01019031001, GSVIVG01005827001, GSVIVG01008034001, GSVIVG01027749001,
GSVIVG01022505001, GSVIVG01024655001, GSVIVG01012618001, GSVIVG01025709001, GSVIVG01000942001, GSVIVG01003592001, GSVIVG01021765001, GSVIVG01028395001, GSVIVG01006404001, GSVIVG01029283001, GSVIVG01020033001, GSVIVG01018456001, GSVIVG01026892001, GSVIVG01000008001, GSVIVG01027058001, GSVIVG01009204001, GSVIVG01025159001, GSVIVG01010611001, GSVIVG01030517001, GSVIVG01036649001, GSVIVG01033986001, GSVIVG01019058001, GSVIVG01018169001, GSVIVG01015025001, GSVIVG01032456001
